EMBL GEMs Corynebacterium glyciniphilum AJ 3170: Tyrosine metabolism
Organism: Corynebacterium glyciniphilum AJ 3170
6 reactions and 4 genes.
The model file names no subsystems; reactions are grouped by the subsystem or pathway that their identifiers have in BiGG, VMH, KEGG or MetaCyc, so a group may be only a fragment of its pathway.

- 3-(4-Hydroxyphenyl)pyruvate + O2 -> CO2 + Homogentisate in the cytosol. 4 Hydroxyphenylpyruvateoxygen oxidoreductase (EC 1.13.11.27), no gene assigned.
- O2 + Homogentisate -> H+ + 4 Maleylacetoacetate in the cytosol. Homogentisateoxygen 1 2 oxidoreductase  decyclizing (EC 1.13.11.5), encoded by WP_038549428.1.
- 4 Maleylacetoacetate -> 4 Fumarylacetoacetate in the cytosol. Maleylacetoacetate isomerase (EC 5.2.1.2), no gene assigned.
- H2O + 4 Fumarylacetoacetate -> Acetoacetate + Fumarate + H+ in the cytosol. Fumarylacetoacetase (EC 3.7.1.2), encoded by WP_038549425.1.
- 5-Carboxymethyl-2-hydroxymuconate -> 5-Carboxy-2-oxohept-3-enedioate in the cytosol. 5 carboxymethyl 2 hydroxymuconate delta isomerase (EC 5.3.3.10), no gene assigned.
- 2-Hydroxyhepta-2-4-dienedioate <-> 2-Oxohept-3-ene-1,7-dioate in the cytosol. 2-hydroxyhepta-2,4-diene-1,7-dioate isomerase, encoded by WP_038549415.1 or WP_038550127.1.

Genes: WP_038549425.1, WP_038549428.1, WP_038549415.1, WP_038550127.1